Translation factors in Thioploca ingrica

Genome GCA_000828835.1 (Gammaproteobacteria); 11 of 21 orthologous groups present.

- TufA, Translation elongation factor EF-Tu, a GTPase (COG0050): THII_0314 (BAP54611.1, 396 aa), THII_2724 (BAP57021.1, 396 aa)
- Pth, Peptidyl-tRNA hydrolase (COG0193; EC 3.1.1.29): THII_2306 (BAP56603.1, 190 aa)
- PrfA, Protein chain release factor RF1 (COG0216): THII_2840 (BAP57137.1, 360 aa)
- Efp, Translation elongation factor P (EF-P)/translation initiation factor 5A (eIF-5A) (COG0231): THII_0417 (BAP54714.1, 189 aa)
- Tsf, Translation elongation factor EF-Ts (COG0264): THII_1746 (BAP56043.1, 293 aa)
- InfC, Translation initiation factor IF-3 (COG0290): THII_2370 (BAP56667.1, 152 aa)
- InfA, Translation initiation factor IF-1 (COG0361): THII_1424 (BAP55721.1, 72 aa)
- FusA, Translation elongation factor EF-G, a GTPase (COG0480): THII_0315 (BAP54612.1, 700 aa), THII_3006 (BAP57303.1, 682 aa)
- InfB, Translation initiation factor IF-2, a GTPase (COG0532): THII_1177 (BAP55474.1, 1043 aa)
- PrfB, Protein chain release factor PrfB (COG1186): THII_3278 (BAP57575.1, 348 aa)
- PrfC, Peptide chain release factor RF-3 (COG4108): THII_0748 (BAP55045.1, 527 aa)
Not found in this genome: SUI1 (COG0023), SUI2 (COG1093), GCD2 (COG1184), eRF1 (COG1503), GCD7 (COG1601), TIF6 (COG1976), EFB1 (COG2092), SelB (COG3276), TEF1 (COG5256), GCD11 (COG5257)
